A KEGG organism pathway
Organism: Beijerinckiaceae bacterium RH AL1 (Prokaryotes > Bacteria > Alphaproteobacteria > unclassified Beijerinckiaceae)
Projected from a reference pathway through KEGG orthologs, so not all of it need apply to this organism.

[Reaction sequence 1]
Step 1: Tetrahydrofolate <=> 5,10-Methylenetetrahydrofolate. 5,10-Methylenetetrahydrofolate + Glycine + H2O <=> Tetrahydrofolate + L-Serine (R00945, EC 2.1.2.1). Catalysed by glycine hydroxymethyltransferase: glyA (RHAL1_01794).
Step 2: 5,10-Methylenetetrahydrofolate <=> 5,10-Methenyltetrahydrofolate. 5,10-Methylenetetrahydrofolate + NADP+ <=> 5,10-Methenyltetrahydrofolate + NADPH (R01220, EC 1.5.1.5). Catalysed by methylenetetrahydrofolate dehydrogenase (NADP+) / methenyltetrahydrofolate cyclohydrolase: folD (RHAL1_01940).
Step 3: 5,10-Methenyltetrahydrofolate <=> 10-Formyltetrahydrofolate. 5,10-Methenyltetrahydrofolate + H2O <=> 10-Formyltetrahydrofolate + H+ (R01655, EC 3.5.4.9). Catalysed by methylenetetrahydrofolate dehydrogenase (NADP+) / methenyltetrahydrofolate cyclohydrolase: folD.
Step 4: 10-Formyltetrahydrofolate <=> Tetrahydrofolate. Tetrahydrofolate + Formate + ATP <=> ADP + Orthophosphate + 10-Formyltetrahydrofolate (R00943, EC 6.3.4.3). Catalysed by formate--tetrahydrofolate ligase: fhs (RHAL1_02602).

[Reaction sequence 2]
Step 1: Choline => Betaine aldehyde. Choline + Acceptor <=> Betaine aldehyde + Reduced acceptor (R01025, EC 1.1.99.1). Catalysed by choline dehydrogenase: betA (RHAL1_02311).
Step 2: Betaine aldehyde => Betaine. Betaine aldehyde + NAD+ + H2O <=> Betaine + NADH + 2 H+ (R02565, EC 1.2.1.8). Catalysed by betaine-aldehyde dehydrogenase: RHAL1_02307, betB (RHAL1_02310). Alternatively: Betaine aldehyde + NADP+ + H2O <=> Betaine + NADPH + 2 H+ (R02566, EC 1.2.1.8). Catalysed by betaine-aldehyde dehydrogenase: RHAL1_02307, betB.

[Reaction sequence 3 (genes listed for only part of it)]
Step 1: L-Methionine => S-Adenosyl-L-methionine. Orthophosphate + Diphosphate + S-Adenosyl-L-methionine <=> ATP + L-Methionine + H2O (R00177, EC 2.5.1.6). Catalysed by S-adenosylmethionine synthetase: metK (RHAL1_01818).
Step 2: S-Adenosyl-L-methionine => S-Adenosyl-L-homocysteine. S-Adenosyl-L-methionine + DNA cytosine <=> S-Adenosyl-L-homocysteine + 5-Methylcytosine in DNA (R04858, EC 2.1.1.37). Catalysed by DNA (cytosine-5)-methyltransferase 1: sacIM (RHAL1_01749).
Step 3: S-Adenosyl-L-homocysteine => L-Homocysteine. S-Adenosyl-L-homocysteine + H2O <=> Adenosine + L-Homocysteine (R00192, EC 3.13.2.1). Catalysed by adenosylhomocysteinase: ahcY (RHAL1_04045).
Step 4: L-Serine + L-Homocysteine => L-Cystathionine. Reaction R01290. No gene is listed for this step.

[Further reactions]
* 5-Methyltetrahydrofolate <=> Tetrahydrofolate. 5-Methyltetrahydrofolate + L-Homocysteine <=> Tetrahydrofolate + L-Methionine (R00946, EC 2.1.1.13). Catalysed by 5-methyltetrahydrofolate--homocysteine methyltransferase: metH (RHAL1_02629).
* Tetrahydrofolate <=> 5,10-Methylenetetrahydrofolate. [Protein]-S8-aminomethyldihydrolipoyllysine + Tetrahydrofolate <=> Dihydrolipoylprotein + 5,10-Methylenetetrahydrofolate + Ammonia (R04125, EC 2.1.2.10). Catalysed by glycine cleavage system T protein (aminomethyltransferase): RHAL1_03795, RHAL1_03801.
* Dihydrofolate <=> Tetrahydrofolate. Tetrahydrofolate + NAD+ <=> Dihydrofolate + NADH + H+ (R00936, EC 1.5.1.3). Catalysed by dihydrofolate reductase: dhfrIII (RHAL1_02187).
* Dihydrofolate <=> Tetrahydrofolate. Tetrahydrofolate + NADP+ <=> Dihydrofolate + NADPH + H+ (R00939, EC 1.5.1.3). Catalysed by dihydrofolate reductase: dhfrIII.
* 5,10-Methylenetetrahydrofolate <=> Tetrahydrofolate. 5,10-Methylenetetrahydrofolate + dUMP + NADPH + H+ <=> Tetrahydrofolate + dTMP + NADP+ (R06613, EC 2.1.1.148). Catalysed by thymidylate synthase (FAD): thyX (RHAL1_00479).
* 5,10-Methylenetetrahydrofolate => 5-Methyltetrahydrofolate. 5-Methyltetrahydrofolate + NAD+ <=> 5,10-Methylenetetrahydrofolate + NADH + H+ (R07168, EC 1.5.1.54). Catalysed by methylenetetrahydrofolate reductase (NADH): ubiE_1 (RHAL1_02630).
* 5,10-Methenyltetrahydrofolate => Folinic acid. Folinic acid <=> 5,10-Methenyltetrahydrofolate + H2O (R02300, EC 2.1.2.10). Catalysed by glycine cleavage system T protein (aminomethyltransferase): RHAL1_03795, RHAL1_03801.
* Folinic acid => 5,10-Methenyltetrahydrofolate. ATP + Folinic acid + H+ <=> ADP + Orthophosphate + 5,10-Methenyltetrahydrofolate (R02301, EC 6.3.3.2). Catalysed by 5-formyltetrahydrofolate cyclo-ligase: RHAL1_00084.
* 5,10-Methenyltetrahydrofolate => Tetrahydrofolate. 5'-Phosphoribosylglycinamide + 5,10-Methenyltetrahydrofolate + H2O <=> 5'-Phosphoribosyl-N-formylglycinamide + Tetrahydrofolate (R04326, EC 2.1.2.2). Catalysed by phosphoribosylglycinamide formyltransferase 1: purN (RHAL1_01669).
* 10-Formyltetrahydrofolate <=> Tetrahydrofolate. 10-Formyltetrahydrofolate + 5'-Phosphoribosylglycinamide <=> Tetrahydrofolate + 5'-Phosphoribosyl-N-formylglycinamide (R04325, EC 2.1.2.2). Catalysed by phosphoribosylglycinamide formyltransferase 1: purN.
* 10-Formyltetrahydrofolate <=> Tetrahydrofolate. 10-Formyltetrahydrofolate + 1-(5'-Phosphoribosyl)-5-amino-4-imidazolecarboxamide <=> Tetrahydrofolate + 1-(5'-Phosphoribosyl)-5-formamido-4-imidazolecarboxamide (R04560, EC 2.1.2.3). Catalysed by phosphoribosylaminoimidazolecarboxamide formyltransferase / IMP cyclohydrolase: purH (RHAL1_02693).
* Folate => Tetrahydrofolate. Tetrahydrofolate + 2 NAD+ <=> Folate + 2 NADH + 2 H+ (R00937, EC 1.5.1.3). Catalysed by dihydrofolate reductase: dhfrIII.
* Folate => Tetrahydrofolate. Tetrahydrofolate + 2 NADP+ <=> Folate + 2 NADPH + 2 H+ (R00940, EC 1.5.1.3). Catalysed by dihydrofolate reductase: dhfrIII.
* Folate <=> Dihydrofolate. Dihydrofolate + NAD+ <=> Folate + NADH + H+ (R02235, EC 1.5.1.3). Catalysed by dihydrofolate reductase: dhfrIII.
* Folate <=> Dihydrofolate. Dihydrofolate + NADP+ <=> Folate + NADPH + H+ (R02236, EC 1.5.1.3). Catalysed by dihydrofolate reductase: dhfrIII.

[Other genes on the map]
* lpd (RHAL1_00181): Dihydrolipoyl dehydrogenase [K00382; EC 1.8.1.4]
* lpdA (RHAL1_02012): Dihydrolipoyl dehydrogenase [K00382; EC 1.8.1.4]

This pathway is One carbon pool by folate - Beijerinckiaceae bacterium RH AL1.
KEGG pathway bbar00670
Class: Metabolism > Metabolism of cofactors and vitamins

[Modules complete in this genome]
* C1-unit interconversion, prokaryotes (M00140)
* Betaine biosynthesis, choline => betaine (M00555)
